L-methionine biosynthesis via de novo pathway in Constantimarinum furrinae

Class: Amino-acid biosynthesis. Proteins placed by automatic annotation (unreviewed entries).

Sub-pathway: L-homoserine from L-aspartate
Step 1 of 3: aspartate kinase (EC 2.7.2.4). Genes: ALE3EI_1087 (A0A7G8PTJ4)
  L-aspartate + ATP = 4-phospho-L-aspartate + ADP [RHEA:23776]
Step 2 of 3: aspartate-semialdehyde dehydrogenase (EC 1.2.1.11). Genes: asd (ALE3EI_0970, A0A7G8PT78)
  L-aspartate 4-semialdehyde + phosphate + NADP(+) = 4-phospho-L-aspartate + NADPH + H(+) [RHEA:24284]
Step 3 of 3: homoserine dehydrogenase (EC 1.1.1.3). Genes: ALE3EI_0393 (A0A7G8PRL4)
  L-homoserine + NAD(+) = L-aspartate 4-semialdehyde + NADH + H(+) [RHEA:15757]
  L-homoserine + NADP(+) = L-aspartate 4-semialdehyde + NADPH + H(+) [RHEA:15761]

Sub-pathway: L-methionine from L-homocysteine (MetH route)
Step 1 of 1: methionine synthase (EC 2.1.1.13). Genes: ALE3EI_0390 (A0A7G8PRL1)
  (6S)-5-methyl-5,6,7,8-tetrahydrofolate + L-homocysteine = (6S)-5,6,7,8-tetrahydrofolate + L-methionine [RHEA:11172]
